One subsystem of AGORA2 Alcaligenes faecalis subsp faecalis NBRC 13111, a genome-scale metabolic model of Alcaligenes faecalis subsp faecalis NBRC 13111, version 2.01: 10 reactions and 12 genes.

1. N-acetylmannosamine 6-phosphate epimerase, EC 5.1.3.9
   N-acetyl-D-mannosamine 6-phosphate(2-) ⇌ N-acetyl-D-glucosamine 6-phosphate(2-)  (cytosol)
   Genes: g.239717.CDS.2253
   MetaNetX MNXR81674

2. CDPglucose 4,6-hydro-lyase, EC 4.2.1.45
   CDPglucose → CDP-4-dehydro-6-deoxy-D-glucose + H2O  (cytosol)
   Genes: g.239717.CDS.2181
   MetaNetX MNXR15051

3. UDP-N-Acetylglucosamine Diphosphorylase, EC 2.7.7.23
   N-Acetyl-D-glucosamine 1-phosphate + H+ + UTP → Diphosphate + UDP-N-acetyl-alpha-D-glucosamine(2-)  (cytosol)
   Genes: g.239717.CDS.2350 and g.239717.CDS.2350
   MetaNetX MNXR105033

4. UDP-N-acetylglucosamine 2-epimerase, EC 5.1.3.14
   UDP-N-acetyl-alpha-D-glucosamine(2-) ⇌ UDP-N-acetyl-D-mannosamine  (cytosol)
   Genes: g.239717.CDS.2633
   MetaNetX MNXR55976

5. UDP-N-acetyl-D-glucosamine 2-epimerase (Hydrolysis), EC 3.2.1.183, 5.1.3.14, 5.1.3.7
   H2O + UDP-N-acetyl-alpha-D-glucosamine(2-) ⇌ N-acetyl-D-mannosamine + H+ + UDP  (cytosol)
   Genes: g.239717.CDS.2633
   KEGG R00414; MetaNetX MNXR105025

6. UDP-N-Acetylglucosamine 4-Epimerase, EC 5.1.3.7
   UDP-N-acetyl-alpha-D-glucosamine(2-) ⇌ UDP-N-acetyl-D-galactosamine(2-)  (cytosol)
   Genes: g.239717.CDS.2731 or g.239717.CDS.1568 or g.239717.CDS.1859 or g.239717.CDS.1950
   MetaNetX MNXR55978

7. UDP-N-acetylglucosamine acyltransferase, EC 2.3.1.129
   (R)-3-Hydroxytetradecanoyl-[acyl-carrier protein] + UDP-N-acetyl-alpha-D-glucosamine(2-) ⇌ acyl carrier protein + UDP-3-O-(3-hydroxytetradecanoyl)-N-acetylglucosamine  (cytosol)
   Genes: g.239717.CDS.63
   MetaNetX MNXR38095

8. UDP-N-acetylglucosamine 1-carboxyvinyltransferase (EC 2.5.1.7)
   Phosphoenolpyruvate + UDP-N-acetyl-alpha-D-glucosamine(2-) ⇌ phosphate + UDP-N-acetyl-3-O-(1-carboxyvinyl)-D-glucosamine  (cytosol)
   Genes: g.239717.CDS.2978
   MetaNetX MNXR55980

9. Glucosamine-6-Phosphate Deaminase, EC 3.5.99.6
   D-Glucosamine 6-phosphate + H2O → D-Fructose 6-phosphate + Ammonium  (cytosol)
   Genes: g.239717.CDS.1771
   Rhea 12175; KEGG R00765; MetaNetX MNXR99905

10. Glutamine-Fructose-6-Phosphate Transaminase, EC 2.6.1.16
   D-Fructose 6-phosphate + L-glutamine → D-Glucosamine 6-phosphate + L-glutamate  (cytosol)
   Genes: g.239717.CDS.2718
   MetaNetX MNXR100107

Genes: g.239717.CDS.2253, g.239717.CDS.2181, g.239717.CDS.1771, g.239717.CDS.2718, g.239717.CDS.2633, g.239717.CDS.2731, g.239717.CDS.1568, g.239717.CDS.1859, g.239717.CDS.1950, g.239717.CDS.63, g.239717.CDS.2978, g.239717.CDS.2350

Subsystem: Aminosugar metabolism